Heme biosynthesis in Truepera radiovictrix DSM 17093

Genome GCF_000092425.1 (Deinococcota); 11 of 14 orthologous groups present.

- GlnS, Glutamyl-tRNA synthetase (COG0008; EC 6.1.1.17): TRAD_RS06380 (WP_013177776.1, 502 aa), TRAD_RS09900 (WP_013178478.1, 336 aa), TRAD_RS14560 (WP_148221273.1, 794 aa)
  tRNA(Glu) + L-glutamate + ATP = L-glutamyl-tRNA(Glu) + AMP + diphosphate
- HemA, Glutamyl-tRNA reductase (COG0373; EC 1.2.1.70): TRAD_RS01160 (WP_013176748.1, 403 aa)
  (S)-4-amino-5-oxopentanoate + tRNA(Glu) + NADP(+) = L-glutamyl-tRNA(Glu) + NADPH + H(+)
- HemL, Glutamate-1-semialdehyde aminotransferase (COG0001; EC 5.4.3.8): TRAD_RS05915 (WP_013177686.1, 449 aa)
  (S)-4-amino-5-oxopentanoate = 5-aminolevulinate
- HemB, Delta-aminolevulinic acid dehydratase (porphobilinogen synthase) (COG0113; EC 4.2.1.24): TRAD_RS01145 (WP_013176745.1, 362 aa)
  2 5-aminolevulinate = porphobilinogen + 2 H2O + H(+)
- HemC, Porphobilinogen deaminase (COG0181; EC 2.5.1.61): TRAD_RS01155 (WP_013176747.1, 320 aa), TRAD_RS01710 (WP_013176854.1, 284 aa)
  4 porphobilinogen + H2O = hydroxymethylbilane + 4 NH4(+)
- HemD, Uroporphyrinogen-III synthase (COG1587; EC 4.2.1.75): TRAD_RS01150 (WP_013176746.1, 244 aa)
  hydroxymethylbilane = uroporphyrinogen III + H2O
- HemE, Uroporphyrinogen-III decarboxylase (COG0407; EC 4.1.1.37): TRAD_RS01130 (WP_013176742.1, 346 aa)
  uroporphyrinogen III + 4 H(+) = coproporphyrinogen III + 4 CO2
- HemF, Coproporphyrinogen III oxidase, oxygen-dependent (COG0408; EC 1.3.3.3): TRAD_RS01125 (WP_013176741.1, 330 aa)
  coproporphyrinogen III + O2 + 2 H(+) = protoporphyrinogen IX + 2 CO2 + 2 H2O
- HemN, Coproporphyrinogen III oxidase, SAM-dependent (COG0635; EC 1.3.98.3): TRAD_RS01965 (WP_013176906.1, 380 aa)
  coproporphyrinogen III + 2 S-adenosyl-L-methionine = protoporphyrinogen IX + 2 5'-deoxyadenosine + 2 L-methionine + 2 CO2
- HemY, Protoporphyrinogen IX oxidase (COG1232; EC 1.3.3.4): TRAD_RS02935 (WP_013177099.1, 450 aa)
  protoporphyrinogen IX + 3 O2 = protoporphyrin IX + 3 H2O2
- HemH, Protoheme ferro-lyase (ferrochelatase) (COG0276; EC 4.99.1.1): TRAD_RS01110 (WP_083770705.1, 374 aa)
Not found in this genome: FldA (COG0716), HemJ (COG1981), CysG2 (COG1648)
